Organism: Solanum lycopersicum
Source: MapMan bin assignment (PLAZA 5.0)

Genes assigned to this bin (40):
- GRX22 (glutaredoxin)
- GRXS25 (glutaredoxin GrxS25)
- LOC101245287 (monothiol glutaredoxin-S10)
- LOC101247085 (glutaredoxin-C3)
- LOC101247917 (glutaredoxin-C1)
- LOC101249707 (glutaredoxin-C1-like)
- LOC101250881 (monothiol glutaredoxin-S1)
- LOC101251175 (monothiol glutaredoxin-S1)
- LOC101251187 (glutaredoxin-C11)
- LOC101251278 (monothiol glutaredoxin-S6-like)
- LOC101251465 (monothiol glutaredoxin-S1-like)
- LOC101251684 (glutaredoxin-C13)
- LOC101251769 (monothiol glutaredoxin-S1-like)
- LOC101251848 (glutaredoxin-C6)
- LOC101251885 (monothiol glutaredoxin-S6-like)
- LOC101252074 (monothiol glutaredoxin-S1-like)
- LOC101252183 (monothiol glutaredoxin-S1-like)
- LOC101252381 (monothiol glutaredoxin-S1-like)
- LOC101252678 (monothiol glutaredoxin-S1-like)
- LOC101252976 (monothiol glutaredoxin-S1-like)
- LOC101254986 (glutaredoxin)
- LOC101255509 (glutaredoxin-C9)
- LOC101255905 (glutaredoxin-C9-like)
- LOC101258188 (glutaredoxin-C11)
- LOC101258486 (glutaredoxin-C13)
- LOC101263930 (glutaredoxin-C1-like)
- LOC101265835 (monothiol glutaredoxin-S10)
- LOC101267713 (monothiol glutaredoxin-S4-like)
- LOC101268063 (glutaredoxin-C4)
- LOC101268133 (glutaredoxin-C1-like)
- LOC112940699 (glutaredoxin-C1-like)
- LOC112941253 (monothiol glutaredoxin-S1-like)
- LOC112941254 (monothiol glutaredoxin-S2-like)
- LOC544298 (glutaredoxin)
- Solyc00g028960.1
- Solyc01g067460.3
- Solyc08g062970.1
- Solyc09g074590.1
- Solyc09g074600.2
- Solyc10g008930.1

MapMan bin: Protein modification > S-glutathionylation > glutaredoxin
Identifier: 18.8.1
Parent bin: Protein modification > S-glutathionylation
